Organism: Vigna unguiculata. Proteins placed by automatic annotation (unreviewed entries).

Sub-pathway: L-histidine from 5-phospho-alpha-D-ribose 1-diphosphate
Step 1 of 9: ATP phosphoribosyltransferase (EC 2.4.2.17). Genes: DEO72_LG1g47 (A0A4D6KGK5)
  1-(5-phospho-beta-D-ribosyl)-ATP + diphosphate = 5-phospho-alpha-D-ribose 1-diphosphate + ATP [RHEA:18473]
Step 2 of 9: phosphoribosyl-ATP diphosphatase (EC 3.6.1.31). Genes: DEO72_LG6g1629 (A0A4D6M6A8)
  1-(5-phospho-beta-D-ribosyl)-ATP + H2O = 1-(5-phospho-beta-D-ribosyl)-5'-AMP + diphosphate + H(+) [RHEA:22828]
Step 3 of 9: phosphoribosyl-AMP cyclohydrolase (EC 3.5.4.19); phosphoribosyl-ATP diphosphatase (EC 3.6.1.31). Genes: DEO72_LG6g1659 (A0A4D6M6D9)
  1-(5-phospho-beta-D-ribosyl)-5'-AMP + H2O = 1-(5-phospho-beta-D-ribosyl)-5-[(5-phospho-beta-D-ribosylamino)methylideneamino]imidazole-4-carboxamide [RHEA:20049]
  1-(5-phospho-beta-D-ribosyl)-ATP + H2O = 1-(5-phospho-beta-D-ribosyl)-5'-AMP + diphosphate + H(+) [RHEA:22828]
Step 4 of 9: 1-(5-phosphoribosyl)-5-[(5-phosphoribosylamino)methylideneamino]imidazole-4-carboxamide isomerase (EC 5.3.1.16). Genes: DEO72_LG11g377 (A0A4D6NL45), DEO72_LG11g380 (A0A4D6NNF7)
  1-(5-phospho-beta-D-ribosyl)-5-[(5-phospho-beta-D-ribosylamino)methylideneamino]imidazole-4-carboxamide = 5-[(5-phospho-1-deoxy-D-ribulos-1-ylimino)methylamino]-1-(5-phospho-beta-D-ribosyl)imidazole-4-carboxamide [RHEA:15469]
Step 5 of 9: imidazole glycerol-phosphate synthase (EC 4.3.2.10); glutaminase (EC 3.5.1.2). Genes: DEO72_LG1g1921 (A0A4D6KT14)
  5-[(5-phospho-1-deoxy-D-ribulos-1-ylimino)methylamino]-1-(5-phospho-beta-D-ribosyl)imidazole-4-carboxamide + L-glutamine = D-erythro-1-(imidazol-4-yl)glycerol 3-phosphate + 5-amino-1-(5-phospho-beta-D-ribosyl)imidazole-4-carboxamide + L-glutamate + H(+) [RHEA:24793]
  L-glutamine + H2O = L-glutamate + NH4(+) [RHEA:15889]
Step 6 of 9: imidazoleglycerol-phosphate dehydratase (EC 4.2.1.19). Genes: DEO72_LG9g73 (A0A4D6MUH7), DEO72_LG9g3367 (A0A4D6N4Y1)
  D-erythro-1-(imidazol-4-yl)glycerol 3-phosphate = 3-(imidazol-4-yl)-2-oxopropyl phosphate + H2O [RHEA:11040]
Step 8 of 9: histidinol-phosphatase (EC 3.1.3.15). Genes: DEO72_LG11g3860 (A0A4D6NV21)
  L-histidinol phosphate + H2O = L-histidinol + phosphate [RHEA:14465]
Step 9 of 9: histidinol dehydrogenase (EC 1.1.1.23). Genes: DEO72_LG1g1003 (A0A4D6KL89), DEO72_LG2g4277 (A0A4D6L606)
  L-histidinol + 2 NAD(+) + H2O = L-histidine + 2 NADH + 3 H(+) [RHEA:20641]

Pathway: L-histidine biosynthesis (amino-acid biosynthesis) in Vigna unguiculata.
